Lipid metabolism > fatty acid biosynthesis > plastidial fatty acid synthase (ptFAS) system > termination of fatty acid chains > oleoyl-ACP thioesterase (FATA)
Solanum lycopersicum, MapMan bin assignment (PLAZA 5.0)

Identifier: 5.1.4.7.1
Parent bin: Lipid metabolism > fatty acid biosynthesis > plastidial fatty acid synthase (ptFAS) system > termination of fatty acid chains

Genes assigned to this bin (1):
- LOC101249278 (oleoyl-acyl carrier protein thioesterase, chloroplastic)
